A KEGG organism pathway
Organism: Methylobacillus flagellatus (Prokaryotes > Bacteria > Betaproteobacteria > Methylobacillus)
Projected from a reference pathway through KEGG orthologs, so not all of it need apply to this organism.

## Genes
  Mfla_0299: protein translocase subunit secY/sec61 alpha [K03076]
  Mfla_0266: protein translocase subunit secE/sec61 gamma [K03073]
  Mfla_2063: protein translocase subunit secG [K03075]
  Mfla_0512: protein-export membrane protein SecD [K03072]
  Mfla_0511: protein translocase subunit secF [K03074]
  Mfla_0513: protein translocase subunit yajC [K03210]
  Mfla_2758: protein translocase subunit yidC [K03217]
  Mfla_2234: protein translocase subunit secA [K03070; EC 7.4.2.8]
  Mfla_2185: protein translocase subunit secB [K03071]
  Mfla_0522: signal recognition particle subunit FFH/SRP54 (srp54) [K03106; EC 3.6.5.4]
  ffs (Mfla_R0040): SRP RNA; RNA component of signal recognition particle [K01983]
  Mfla_0733: signal recognition particle-docking protein FtsY [K03110]
  Mfla_1491: arsenite efflux ATP-binding protein ArsA [K01551; EC 7.3.2.7, 7.3.-.-]
  Mfla_0542: twin-arginine translocation protein, TatA/E family [K03116]
  Mfla_0258: twin-arginine translocation protein, TatA/E family [K03116]
  Mfla_0543: twin-arginine translocation protein TatB [K03117]
  Mfla_0259: Sec-independent protein translocase TatB [K03117]
  Mfla_0544: Sec-independent protein translocase TatC [K03118]
  Mfla_0260: Sec-independent protein translocase TatC [K03118]
  Mfla_0861: signal peptidase I, Serine peptidase, MEROPS family S26A [K03100; EC 3.4.21.89]
  Mfla_1005: signal peptidase I, Serine peptidase, MEROPS family S26A [K03100; EC 3.4.21.89]
  Mfla_2207: signal peptidase II, Aspartic peptidase, MEROPS family A08 [K03101; EC 3.4.23.36]

Name of this pathway: Protein export - Methylobacillus flagellatus
KEGG pathway mfa03060
Class: Genetic Information Processing > Folding, sorting and degradation
